# Aminobenzoate degradation - Sandaracinus amylolyticus
KEGG pathway samy00627
Organism: Sandaracinus amylolyticus (Prokaryotes > Bacteria > Myxococcota > Sandaracinus)
Projected from a reference pathway through KEGG orthologs, so not all of it need apply to this organism.
Class: Metabolism > Xenobiotics biodegradation and metabolism

[Reactions]
- Anthraniloyl-CoA => 2-Amino-5-oxocyclohex-1-enecarbonyl-CoA. Anthraniloyl-CoA + Oxygen + 2 NADH + 2 H+ <=> 2-Amino-5-oxocyclohex-1-enecarbonyl-CoA + H2O + 2 NAD+ (R03998, EC 1.14.13.40). Catalysed by anthraniloyl-CoA monooxygenase: DB32_005280.
- Anthraniloyl-CoA => 2-Amino-5-oxocyclohex-1-enecarbonyl-CoA. Anthraniloyl-CoA + Oxygen + 2 NADPH + 2 H+ <=> 2-Amino-5-oxocyclohex-1-enecarbonyl-CoA + H2O + 2 NADP+ (R03999, EC 1.14.13.40). Catalysed by anthraniloyl-CoA monooxygenase: DB32_005280.
- Benzoyl phosphate => Benzoate. Benzoyl phosphate + H2O <=> Benzoate + Orthophosphate (R01421, EC 3.6.1.7). Catalysed by acylphosphatase: DB32_007757.
- Benzamide => Benzoate. Benzamide + H2O <=> Benzoate + Ammonia (R05590, EC 3.5.1.4). Catalysed by amidase: DB32_005882.
